Menaquinone biosynthesis in Flavobacterium rivulicola

Class: Quinol/quinone metabolism. Proteins placed by automatic annotation (unreviewed entries).

Sub-pathway: menaquinol from 1,4-dihydroxy-2-naphthoate
Step 1 of 2: 1,4-dihydroxy-2-naphthoate polyprenyltransferase (EC 2.5.1.74). Genes: menA (HKT18_05845, A0A7Y3R9A7)
  an all-trans-polyprenyl diphosphate + 1,4-dihydroxy-2-naphthoate + H(+) = a 2-demethylmenaquinol + CO2 + diphosphate [RHEA:26478]
Step 2 of 2: demethylmenaquinone methyltransferase (EC 2.1.1.163). Genes: ubiE (HKT18_00380, A0A7Y3R6Z4)
  a 2-demethylmenaquinol + S-adenosyl-L-methionine = a menaquinol + S-adenosyl-L-homocysteine + H(+) [RHEA:42640]

Not placed at a step:
Member: 2-succinyl-5-enolpyruvyl-6-hydroxy-3-cyclohexene-1-carboxylic-acid synthase (EC 2.2.1.9). Genes: menD (HKT18_12895, A0A7Y3RAV3)
  isochorismate + 2-oxoglutarate + H(+) = 5-enolpyruvoyl-6-hydroxy-2-succinyl-cyclohex-3-ene-1-carboxylate + CO2 [RHEA:25593]
Member: 1,4-dihydroxy-2-naphthoyl-CoA synthase (EC 4.1.3.36). Genes: menB (HKT18_05860, A0A7Y3R8Y4)
  2-succinylbenzoyl-CoA + H(+) = 1,4-dihydroxy-2-naphthoyl-CoA + H2O [RHEA:26562]
